Organism: Callithrix jacchus

Receptors in cell-cell communication lists:
1. [this ligand]: listed by ConnectomeDB2025; inferred from the human pair; PMID 11279107

Ligand: ESAM